# Inflammatory mediator regulation of TRP channels - Herpailurus yagouaroundi (jaguarundi)
KEGG pathway pyu04750
Organism: Herpailurus yagouaroundi (jaguarundi) (Eukaryotes > Animals > Mammals > Carnivora)
The steps and any description are KEGG's general ones. This genome's genes are matched to them by orthology.
Class: Organismal Systems > Sensory system

## Interactions and regulation (reference wiring, genes placed by orthology)
Prostaglandin E2 activates PTGER2/PTGER4.
PTGER2/PTGER4 activates 121019943 [GNAS]/121019944 [GNAS].
121019943 [GNAS]/121019944 [GNAS] activates ADCY1 group (ADCY1, ADCY2, ADCY3, ADCY4, ADCY5, ADCY6, ADCY7, ADCY8, ADCY9).
ADCY1 group activates 3',5'-Cyclic AMP.
3',5'-Cyclic AMP activates PRKACA/PRKACB.
PRKACA/PRKACB activates TRPV1 by phosphorylation.
PRKACA/PRKACB indirectly activates TRPV4.
PRKACA/PRKACB indirectly inhibits TRPM8.
Serotonin activates HTR2A/HTR2B/HTR2C.
HTR2A/HTR2B/HTR2C activates 121013601 [GNAQ].
121013601 [GNAQ] activates PLA2G4A group (PLA2G4A, PLA2G4E, PLA2G4D, PLA2G4F, PLA2G6, 121041554 [PLA2G4]) and PLCB1 group (PLCB1, PLCB4, PLCB3, PLCB2).
PLA2G4A group activates Arachidonate.
PLCB1 group activates D-myo-Inositol 1,4,5-trisphosphate and Diacylglycerol.
D-myo-Inositol 1,4,5-trisphosphate activates ITPR1/ITPR2/ITPR3.
Diacylglycerol activates PRKCE.
PRKCE activates PPP1CC/PPP1CA/PPP1CB and TRPV1.
PRKCE activates TRPA1 by phosphorylation.
PPP1CC/PPP1CA/PPP1CB inhibits TRPM8 by dephosphorylation.
KNG1 activates BDKRB2.
BDKRB2 activates 121013601 [GNAQ].
PLA2G4A group activates Arachidonate/(5Z,7E,9E,14Z,17Z)-Icosapentaenoate and Lysophospholipid.
Arachidonate/(5Z,7E,9E,14Z,17Z)-Icosapentaenoate inhibits TRPM8.
Lysophospholipid activates TRPM8.
5,6-EET/8,9-EET activates TRPV4.
Diacylglycerol activates PRKCA group (PRKCA, PRKCB, PRKCG, PRKCD, PRKCE, PRKCH, PRKCQ).
PRKCA group activates TRPV4 by phosphorylation.
Histamine activates HRH1.
HRH1 activates 121013601 [GNAQ].
ATP activates P2RY2.
P2RY2 activates 121013601 [GNAQ].
Calcium cation activates PRKCE and TRPA1.
12(S)-HPETE activates TRPV1.
H+ activates TRPV1 and ASIC1 group (ASIC1, ASIC2, ASIC3, ASIC4, ASIC5).
Calcium cation activates TRPV1 and CALM2 group (CALM2, CALM3, CALML6, CALM1, CALML4, 121014870 [CALM], 121014873 [CALM]).
CALM2 group activates CAMK2B group (CAMK2B, CAMK2D, CAMK2G, CAMK2A).
CAMK2B group activates TRPV1 by phosphorylation.
Capsaicin activates TRPV1.
12(S)-HPETE/15(S)-HPETE/5(S)-HETE activates TRPV1.
Phorbol activates TRPV4.
IL1B activates IL1R1/IL1RAP.
IL1R1/IL1RAP indirectly activates MAP2K3/MAP2K6.
MAP2K3/MAP2K6 activates MAPK11 group (MAPK11, MAPK14, MAPK13, MAPK12, MAPK9, MAPK10, MAPK8).
MAPK11 group indirectly activates TRPV1.
Resiniferatoxin activates TRPV1.
N-Arachidonyldopamine activates TRPV1.
Anandamide activates TRPV1.
Ethanol activates TRPV1.
IGF1 activates TRPV2.
(-)-Menthol activates TRPM8.
Icilin activates TRPM8.
1,8-Cineole activates TRPM8.
Cinnamaldehyde activates TRPA1.
Allyl isothiocyanate activates TRPA1.
Allicin activates TRPA1.
NGF activates NTRK1.
NTRK1 activates PLCG1/PLCG2 and PIK3CD group (PIK3CD, PIK3CB, PIK3CA, PIK3R2, PIK3R1, PIK3R3).
PIK3CD group activates PRKCD.
PRKCD activates SRC.
SRC activates TRPV1 by phosphorylation.
TRPV1 indirectly activates TRPV1.
PLCG1/PLCG2 activates Diacylglycerol and D-myo-Inositol 1,4,5-trisphosphate.
PRKCE activates TRPV1 by phosphorylation.
(+)-Camphor/(-)-Camphor activates TRPV3.
2-Aminoethyl diphenylborinate activates TRPV3.
Icilin activates TRPA1.

## Genes
ALOX12 (121016040): polyunsaturated fatty acid lipoxygenase ALOX12 isoform X1 [K00458; EC 1.13.11.31]
PIK3CD (121020585): phosphatidylinositol 4,5-bisphosphate 3-kinase catalytic subunit delta isoform isoform X1 [K00922; EC 2.7.1.153]
PIK3CB (121033733): phosphatidylinositol 4,5-bisphosphate 3-kinase catalytic subunit beta isoform [K00922; EC 2.7.1.153]
PIK3CA (121034018): phosphatidylinositol 4,5-bisphosphate 3-kinase catalytic subunit alpha isoform [K00922; EC 2.7.1.153]
PLCG1 (121012188): 1-phosphatidylinositol 4,5-bisphosphate phosphodiesterase gamma-1 isoform X1 [K01116; EC 3.1.4.11]
121014870: calmodulin-like protein 3 [K02183]
121014873: calmodulin-like [K02183]
CALM2 (121016318): calmodulin-2 [K02183]
CALM3 (121018659): calmodulin-3 isoform X1 [K02183]
CALML6 (121019338): calmodulin-like protein 6 [K02183]
CALM1 (121032181): calmodulin-1 [K02183]
CALML4 (121041895): LOW QUALITY PROTEIN: calmodulin-like protein 4 [K02183]
NGF (121027749): beta-nerve growth factor [K02582]
PIK3R2 (121011002): phosphatidylinositol 3-kinase regulatory subunit beta [K02649]
PIK3R1 (121014969): phosphatidylinositol 3-kinase regulatory subunit alpha isoform X1 [K02649]
PIK3R3 (121027050): phosphatidylinositol 3-kinase regulatory subunit gamma [K02649]
PRKCA (121015308): protein kinase C alpha type isoform X1 [K02677; EC 2.7.11.13]
NTRK1 (121015457): high affinity nerve growth factor receptor [K03176; EC 2.7.10.1]
KNG1 (121034124): kininogen-1 isoform X1 [K03898]
BDKRB2 (121032260): B2 bradykinin receptor isoform X1 [K03915]
HRH1 (121041252): histamine H1 receptor isoform X1 [K04149]
HTR2A (121012964): 5-hydroxytryptamine receptor 2A [K04157]
HTR2B (121014449): 5-hydroxytryptamine receptor 2B [K04157]
HTR2C (121025703): 5-hydroxytryptamine receptor 2C isoform X1 [K04157]
PTGER2 (121031765): prostaglandin E2 receptor EP2 subtype [K04259]
PTGER4 (121043982): prostaglandin E receptor 4 [K04261]
P2RY2 (121039245): P2Y purinoceptor 2 [K04269]
PRKACA (121014090): LOW QUALITY PROTEIN: cAMP-dependent protein kinase catalytic subunit alpha [K04345; EC 2.7.11.11]
PRKACB (121027378): cAMP-dependent protein kinase catalytic subunit beta isoform X1 [K04345; EC 2.7.11.11]
IL1R1 (121016438): interleukin-1 receptor type 1 isoform X1 [K04386]
MAP2K3 (121015779): dual specificity mitogen-activated protein kinase kinase 3 [K04432; EC 2.7.12.2]
MAP2K6 (121015350): dual specificity mitogen-activated protein kinase kinase 6 isoform X1 [K04433; EC 2.7.12.2]
MAPK9 (121010516): mitogen-activated protein kinase 9 isoform X1 [K04440; EC 2.7.11.24]
MAPK10 (121033019): mitogen-activated protein kinase 10 isoform X1 [K04440; EC 2.7.11.24]
MAPK8 (121036923): mitogen-activated protein kinase 8 isoform X1 [K04440; EC 2.7.11.24]
MAPK11 (121024845): mitogen-activated protein kinase 11 [K04441; EC 2.7.11.24]
MAPK14 (121029354): mitogen-activated protein kinase 14 isoform X1 [K04441; EC 2.7.11.24]
MAPK13 (121029356): mitogen-activated protein kinase 13 isoform X1 [K04441; EC 2.7.11.24]
MAPK12 (121040120): mitogen-activated protein kinase 12 [K04441; EC 2.7.11.24]
CAMK2B (121016945): calcium/calmodulin-dependent protein kinase type II subunit beta isoform X1 [K04515; EC 2.7.11.17]
CAMK2D (121030635): calcium/calmodulin-dependent protein kinase type II subunit delta isoform X1 [K04515; EC 2.7.11.17]
CAMK2G (121036802): calcium/calmodulin-dependent protein kinase type II subunit gamma isoform X1 [K04515; EC 2.7.11.17]
CAMK2A (121045049): calcium/calmodulin-dependent protein kinase type II subunit alpha isoform X1 [K04515; EC 2.7.11.17]
IL1B (121044460): interleukin-1 beta [K04519]
121019943: guanine nucleotide-binding protein G(s) subunit alpha isoform X1 [K04632]
121019944: neuroendocrine secretory protein 55 [K04632]
121013601: guanine nucleotide-binding protein G(q) subunit alpha isoform X1 [K04634]
IL1RAP (121034154): interleukin 1 receptor accessory protein [K04723]
ASIC2 (121017131): acid-sensing ion channel 2 [K04828]
ASIC1 (121038591): acid-sensing ion channel 1 [K04829]
ASIC3 (121022909): acid-sensing ion channel 3 [K04830]
ASIC4 (121014519): acid-sensing ion channel 4 [K04831]
ASIC5 (121035806): acid-sensing ion channel 5 [K04832]
ITPR1 (121041326): inositol 1,4,5-trisphosphate receptor type 1 isoform X1 [K04958]
ITPR2 (121038795): inositol 1,4,5-trisphosphate receptor type 2 isoform X1 [K04959]
ITPR3 (121029298): inositol 1,4,5-trisphosphate receptor type 3 isoform X1 [K04960]
TRPV2 (121015855): transient receptor potential cation channel subfamily V member 2 [K04971]
TRPV3 (121017350): transient receptor potential cation channel subfamily V member 3 [K04972]
TRPV4 (121010178): transient receptor potential cation channel subfamily V member 4 [K04973]
TRPM8 (121014395): transient receptor potential cation channel subfamily M member 8 [K04983]
TRPA1 (121038128): transient receptor potential cation channel subfamily A member 1 [K04984]
TRPV1 (121017357): transient receptor potential cation channel subfamily V member 1 [K05222]
IGF1 (121040524): insulin-like growth factor I isoform X1 [K05459]
SRC (121012223): proto-oncogene tyrosine-protein kinase Src isoform X1 [K05704; EC 2.7.10.2]
PLCB1 (121012476): 1-phosphatidylinositol 4,5-bisphosphate phosphodiesterase beta-1 isoform X1 [K05858; EC 3.1.4.11]
PLCB4 (121012479): 1-phosphatidylinositol 4,5-bisphosphate phosphodiesterase beta-4 isoform X1 [K05858; EC 3.1.4.11]
PLCB3 (121023937): 1-phosphatidylinositol 4,5-bisphosphate phosphodiesterase beta-3 isoform X1 [K05858; EC 3.1.4.11]
PLCB2 (121041495): 1-phosphatidylinositol 4,5-bisphosphate phosphodiesterase beta-2 isoform X1 [K05858; EC 3.1.4.11]
PLCG2 (121009974): 1-phosphatidylinositol 4,5-bisphosphate phosphodiesterase gamma-2 [K05859; EC 3.1.4.11]
PRKCD (121016847): protein kinase C delta type [K06068; EC 2.7.11.13]
PPP1CC (121010340): serine/threonine-protein phosphatase PP1-gamma catalytic subunit [K06269; EC 3.1.3.16]
PPP1CA (121023688): serine/threonine-protein phosphatase PP1-alpha catalytic subunit [K06269; EC 3.1.3.16]
PPP1CB (121044291): serine/threonine-protein phosphatase PP1-beta catalytic subunit [K06269; EC 3.1.3.16]
121037024: cytochrome P450 family 2 subfamily C [K07413; EC 1.14.14.1]
121037025: cytochrome P450 family 2 subfamily C [K07413; EC 1.14.14.1]
CYP2J2 (121027220): cytochrome P450 family 2 subfamily J [K07418; EC 1.14.14.1, 1.14.14.73, 1.14.14.74, 1.14.14.75]
ADCY1 (121016977): adenylate cyclase type 1 [K08041; EC 4.6.1.1]
ADCY2 (121042416): adenylate cyclase type 2 isoform X1 [K08042; EC 4.6.1.1]
ADCY3 (121044199): adenylate cyclase type 3 isoform X1 [K08043; EC 4.6.1.1]
ADCY4 (121031569): adenylate cyclase type 4 isoform X1 [K08044; EC 4.6.1.1]
ADCY5 (121036524): adenylate cyclase type 5 [K08045; EC 4.6.1.1]
ADCY6 (121038647): adenylate cyclase type 6 isoform X1 [K08046; EC 4.6.1.1]
ADCY7 (121045271): adenylate cyclase type 7 isoform X1 [K08047; EC 4.6.1.1]
ADCY8 (121042990): adenylate cyclase type 8 isoform X1 [K08048; EC 4.6.1.1]
ADCY9 (121019600): adenylate cyclase type 9 [K08049; EC 4.6.1.1]
PLA2G4A (121011861): cytosolic phospholipase A2 isoform X1 [K16342; EC 3.1.1.4]
121041554: cytosolic phospholipase A2 [K16342; EC 3.1.1.4]
PLA2G4E (121041557): cytosolic phospholipase A2 epsilon isoform X1 [K16342; EC 3.1.1.4]
PLA2G4D (121041559): cytosolic phospholipase A2 delta [K16342; EC 3.1.1.4]
PLA2G4F (121041561): cytosolic phospholipase A2 zeta isoform X1 [K16342; EC 3.1.1.4]
PLA2G6 (121040357): 85/88 kDa calcium-independent phospholipase A2 isoform X1 [K16343; EC 3.1.1.4]
PRKCE (121016336): protein kinase C epsilon type isoform X1 [K18050; EC 2.7.11.13]
PRKCH (121031868): protein kinase C eta type [K18051; EC 2.7.11.13]
PRKCQ (121014850): protein kinase C theta type isoform X1 [K18052; EC 2.7.11.13]
PRKCB (121019369): protein kinase C beta type isoform X1 [K19662; EC 2.7.11.13]
PRKCG (121018827): protein kinase C gamma type isoform X1 [K19663; EC 2.7.11.13]
